UMP biosynthesis via de novo pathway in Smittium culicis

Class: Pyrimidine metabolism. Proteins placed by automatic annotation (unreviewed entries).

Sub-pathway: (S)-dihydroorotate from bicarbonate
Step 2 of 3: aspartate carbamoyltransferase (EC 2.1.3.2); carbamoyl-phosphate synthase (glutamine-hydrolyzing) (EC 6.3.5.5); carbamoyl-phosphate synthase (ammonia) (EC 6.3.4.16); glutaminase (EC 3.5.1.2). Genes: AYI70_g599 (A0A1R1YG54), AYI69_g498 (A0A1R1YSV0), AYI69_g485 (A0A1R1YSW9)
  carbamoyl phosphate + L-aspartate = N-carbamoyl-L-aspartate + phosphate + H(+) [RHEA:20013]
  hydrogencarbonate + L-glutamine + 2 ATP + H2O = carbamoyl phosphate + L-glutamate + 2 ADP + phosphate + 2 H(+) [RHEA:18633]
  hydrogencarbonate + NH4(+) + 2 ATP = carbamoyl phosphate + 2 ADP + phosphate + 2 H(+) [RHEA:18029]
  L-glutamine + H2O = L-glutamate + NH4(+) [RHEA:15889]

Sub-pathway: orotate from (S)-dihydroorotate (quinone route)
Step 1 of 1: dihydroorotate dehydrogenase (quinone) (EC 1.3.5.2). Genes: AYI70_g34 (A0A1R1YI62), AYI69_g3097 (A0A1R1YKL4)
  (S)-dihydroorotate + a quinone = orotate + a quinol [RHEA:30187]

Sub-pathway: UMP from orotate
Step 2 of 2: orotidine-5'-phosphate decarboxylase (EC 4.1.1.23). Genes: AYI70_g8723 (A0A1R1XEM3), AYI70_g8090 (A0A1R1XHL3), AYI70_g6306 (A0A1R1XQG5), AYI69_g7295 (A0A1R1XTB2)
  orotidine 5'-phosphate + H(+) = UMP + CO2 [RHEA:11596]

Not placed at a step:
Other members. Genes: AYI70_g7553 (A0A1R1XK23), AYI70_g7401 (A0A1R1XKU6), AYI69_g7125 (A0A1R1XUC2), AYI70_g2267 (A0A1R1Y8X5), AYI69_g2376 (A0A1R1YMK8)
